Organism: Peptoniphilus duerdenii ATCC BAA-1640. Proteins placed by automatic annotation (unreviewed entries).

Sub-pathway: dimethylallyl diphosphate from (2E)-4-hydroxy-3-methylbutenyl diphosphate
Step 1 of 1: 4-hydroxy-3-methylbut-2-enyl diphosphate reductase (EC 1.17.7.4). Genes: ispH (HMPREF9225_1498, E0NMV9)
  dimethylallyl diphosphate + 2 oxidized [2Fe-2S]-[ferredoxin] + H2O = (2E)-4-hydroxy-3-methylbut-2-enyl diphosphate + 2 reduced [2Fe-2S]-[ferredoxin] + 2 H(+) [RHEA:24825]
  isopentenyl diphosphate + 2 oxidized [2Fe-2S]-[ferredoxin] + H2O = (2E)-4-hydroxy-3-methylbut-2-enyl diphosphate + 2 reduced [2Fe-2S]-[ferredoxin] + 2 H(+) [RHEA:24488]

Pathway: dimethylallyl diphosphate biosynthesis (isoprenoid biosynthesis) in Peptoniphilus duerdenii ATCC BAA-1640.
